3-phenylpropanoate degradation in Paeniglutamicibacter gangotriensis Lz1y

Class: Aromatic compound metabolism. Proteins placed by automatic annotation (unreviewed entries).

Member: 3-carboxyethylcatechol 2,3-dioxygenase (EC 1.13.11.16). Genes: mhpB (ADIAG_02121, M7MUI6)
  (2E)-3-(2,3-dihydroxyphenyl)prop-2-enoate + O2 = (2Z,4E,7E)-2-hydroxy-6-oxonona-2,4,7-trienedioate + H(+) [RHEA:25054]
  3-(2,3-dihydroxyphenyl)propanoate + O2 = (2Z,4E)-2-hydroxy-6-oxonona-2,4-dienedioate + H(+) [RHEA:23840]
